One subsystem of AGORA2 Prevotella bivia DSM 20514, a genome-scale metabolic model of Prevotella bivia DSM 20514, version 2.01: 16 reactions and 21 genes.
Reactions are grouped by the subsystem they have in other AGORA2 strains.

1. Citrate Lyase, EC 4.1.3.6
   Citrate → Acetate + Oxaloacetate  (cytoplasm)
   Genes: g.27853.CDS.1595 or g.27853.CDS.1556 or g.27853.CDS.1718

2. Malate Dehydrogenase, EC 1.1.1.299, 1.1.1.37
   L-malate + NAD+ ⇌ H+ + NADH + Oxaloacetate  (cytoplasm)
   Genes: 868129.3.1390_38.peg

3. ITP oxaloacetate carboxy lyase adding ITP phosphoenolpyruvate forming, irreversible
   ITP(3-) + Oxaloacetate → CO2 + IDP(3-) + Phosphoenolpyruvate  (cytoplasm)
   Genes: g.27853.CDS.19

4. phosphoenolpyruvate carboxykinase, EC 4.1.1.49
   ATP + Oxaloacetate → ADP + CO2 + Phosphoenolpyruvate  (cytoplasm)
   Genes: 868129.3.1112_20.peg

5. Isocitrate Dehydrogenase (NADP), EC 1.1.1.42
   Isocitrate + NADP+ → 2-Oxoglutarate + CO2 + NADPH  (cytoplasm)
   Genes: 868129.3.1597_7.peg

6. 2-oxoglutarate synthase (rev), EC 1.2.7.3
   CO2 + Reduced ferredoxin + Succinyl-CoA ⇌ 2-Oxoglutarate + CoA + Oxidized ferredoxin + H+  (cytoplasm)
   Genes: 868129.3.1103_14.peg or 868129.3.1104_15.peg or 868129.3.657_17.peg or 868129.3.658_15.peg or 868129.3.659_14.peg

7. pyruvate carboxylase, EC 6.4.1.1
   ATP + Bicarbonate + Pyruvate → ADP + H+ + Oxaloacetate + phosphate  (cytoplasm)
   Genes: g.27853.CDS.217

8. succinate dehyrdogenase, EC 1.3.99.1
   FADH2 + Ubiquinone-8 ⇌ FAD + Ubiquinol-8  (cytoplasm)
   Genes: g.27853.CDS.1054 and g.27853.CDS.1672

9. fumarate reductase, EC 1.3.99.1
   Fumarate + Menaquinol 8 → Menaquinone 8 + Succinate  (cytoplasm)
   Genes: 868129.3.1192_25_32.peg or 868129.3.1193_22.peg or 868129.3.1194_23.peg

10. succinate dehydrogenase (irreversible) (menaquinone8)
   Menaquinone 8 + Succinate → Fumarate + Menaquinol 8  (cytoplasm)
   Genes: 868129.3.1192_25_32.peg

11. fumarate reductase, EC 1.3.99.1
   2-Demethylmenaquinol 8 + Fumarate → 2-Demethylmenaquinone 8 + Succinate  (cytoplasm)
   Genes: 868129.3.1192_25_32.peg or 868129.3.1193_22.peg or 868129.3.1194_23.peg

12. succinate dehydrogenase, EC 1.3.5.2
   FAD + Succinate ⇌ FADH2 + Fumarate  (cytoplasm)

13. fumarate reductase, EC 1.3.99.1
   Fumarate + Ubiquinol-8 → Ubiquinone-8 + Succinate  (cytoplasm)

14. succinate dehydrogenase (irreversible), EC 1.3.5.2
   Ubiquinone-8 + Succinate → Fumarate + Ubiquinol-8  (cytoplasm)
   Genes: 868129.3.1192_25_32.peg

15. Fumarase, EC 4.2.1.2
   Fumarate + H2O ⇌ L-malate  (cytoplasm)
   Genes: 868129.3.1798_35.peg

16. succinyl-CoA synthetase (ADP-forming), EC 6.2.1.5
   ATP + CoA + Succinate ⇌ ADP + phosphate + Succinyl-CoA  (cytoplasm)
   Genes: 868129.3.691_21.peg or 868129.3.692_20.peg

Genes: g.27853.CDS.1595, g.27853.CDS.1556, g.27853.CDS.1718, 868129.3.1192_25_32.peg, 868129.3.1193_22.peg, 868129.3.1194_23.peg, 868129.3.1798_35.peg, 868129.3.1597_7.peg, 868129.3.1390_38.peg, g.27853.CDS.19, 868129.3.1103_14.peg, 868129.3.1104_15.peg, 868129.3.657_17.peg, 868129.3.658_15.peg, 868129.3.659_14.peg, g.27853.CDS.217, 868129.3.1112_20.peg, g.27853.CDS.1054, g.27853.CDS.1672, 868129.3.691_21.peg, 868129.3.692_20.peg

Subsystem: Citric acid cycle